Arginine biosynthesis in Ensifer adhaerens Casida A

Genome GCF_000697965.2 (Alphaproteobacteria); 12 of 12 orthologous groups present.

- ArgA, N-acetylglutamate synthase (COG1246; EC 2.3.1.1): FA04_RS04420 (WP_034803909.1, 280 aa), FA04_RS05300 (WP_234798736.1, 163 aa), FA04_RS05905 (WP_034795918.1, 155 aa), FA04_RS09915 (WP_034793110.1, 307 aa), FA04_RS14490 (WP_034806429.1, 168 aa), FA04_RS18385 (WP_034805304.1, 155 aa), FA04_RS19960 (WP_034787642.1, 139 aa), FA04_RS28815 (WP_034801537.1, 146 aa)
  L-glutamate + acetyl-CoA = N-acetyl-L-glutamate + CoA + H(+)
- ArgJ, Glutamate N-acetyltransferase (ornithine transacetylase) (COG1364; EC 2.3.1.1;EC 2.3.1.35): FA04_RS13695 (WP_034797731.1, 413 aa)
  L-glutamate + acetyl-CoA = N-acetyl-L-glutamate + CoA + H(+); N(2)-acetyl-L-ornithine + L-glutamate = N-acetyl-L-glutamate + L-ornithine
- ArgB, N-acetylglutamate kinase (COG0548; EC 2.7.2.8): FA04_RS00390 (WP_034797321.1, 295 aa)
  N-acetyl-L-glutamate + ATP = N-acetyl-L-glutamyl 5-phosphate + ADP
- ArgC, N-acetyl-gamma-glutamylphosphate reductase (COG0002; EC 1.2.1.38): FA04_RS04865 (WP_034803677.1, 310 aa)
  N-acetyl-L-glutamate 5-semialdehyde + phosphate + NADP(+) = N-acetyl-L-glutamyl 5-phosphate + NADPH + H(+)
- ArgD, Acetylornithine aminotransferase (COG0160; EC 2.6.1.11): FA04_RS14315 (WP_034806506.1, 1018 aa), FA04_RS14325 (WP_034806503.1, 974 aa), FA04_RS22710 (WP_034799611.1, 422 aa), FA04_RS25855 (WP_034805825.1, 1010 aa), FA04_RS27410 (WP_034787805.1, 427 aa), FA04_RS30700 (WP_034798708.1, 434 aa), FA04_RS33105 (WP_034800399.1, 438 aa)
  N(2)-acetyl-L-ornithine + 2-oxoglutarate = N-acetyl-L-glutamate 5-semialdehyde + L-glutamate
- ArgD, Acetylornithine aminotransferase (COG4992; EC 2.6.1.11;EC 2.6.1.17): FA04_RS00745 (WP_034797165.1, 399 aa), FA04_RS05940 (WP_034795901.1, 483 aa), FA04_RS16330 (WP_034802416.1, 401 aa)
  N(2)-acetyl-L-ornithine + 2-oxoglutarate = N-acetyl-L-glutamate 5-semialdehyde + L-glutamate; N-succinyl-(2S,6S)-2,6-diaminopimelate + 2-oxoglutarate = (S)-2-succinylamino-6-oxoheptanedioate + L-glutamate
- ArgE, Acetylornithine deacetylase (COG0624; EC 3.5.1.16): FA04_RS00310 (WP_034797369.1, 397 aa), FA04_RS11375 (WP_034792149.1, 426 aa), FA04_RS13055 (WP_090426347.1, 416 aa), FA04_RS13505 (WP_034798938.1, 419 aa), FA04_RS18465 (WP_089043078.1, 463 aa), FA04_RS21620 (WP_234798800.1, 417 aa), FA04_RS23505 (WP_034790458.1, 416 aa), FA04_RS26135 (WP_034805688.1, 412 aa), FA04_RS28145 (WP_051659637.1, 460 aa)
  N(2)-acetyl-L-ornithine + H2O = L-ornithine + acetate
- CarA, Carbamoylphosphate synthase small subunit (COG0505; EC 6.3.5.5): FA04_RS11855 (WP_034788670.1, 401 aa)
  hydrogencarbonate + L-glutamine + 2 ATP + H2O = carbamoyl phosphate + L-glutamate + 2 ADP + phosphate + 2 H(+)
- CarB, Carbamoylphosphate synthase large subunit (COG0458; EC 6.3.5.5): FA04_RS07245 (WP_034791307.1, 1163 aa), FA04_RS24925 (WP_034798278.1, 323 aa)
  hydrogencarbonate + L-glutamine + 2 ATP + H2O = carbamoyl phosphate + L-glutamate + 2 ADP + phosphate + 2 H(+)
- ArgF, Ornithine carbamoyltransferase (COG0078; EC 2.1.3.3): FA04_RS00750 (WP_034797163.1, 305 aa)
  carbamoyl phosphate + L-ornithine = L-citrulline + phosphate + H(+)
- ArgG, Argininosuccinate synthase (COG0137; EC 6.3.4.5): FA04_RS17245 (WP_034802869.1, 405 aa)
  L-citrulline + L-aspartate + ATP = 2-(N(omega)-L-arginino)succinate + AMP + diphosphate + H(+)
- ArgH, Argininosuccinate lyase (COG0165; EC 4.3.2.1): FA04_RS14095 (WP_034806619.1, 467 aa)
  2-(N(omega)-L-arginino)succinate = fumarate + L-arginine
